Alanine, aspartate and glutamate metabolism in Mycobacterium canettii (strain CIPT 140010059)
Subsystem of Path2Models BMID000000142031, a genome-scale metabolic model of Mycobacterium canettii (strain CIPT 140010059). It holds 30 reactions and 43 genes.
The model assigns no subsystems; reactions are grouped by the KEGG pathway of their KEGG reaction, so a group may be only a fragment of its pathway. Arrows are two-way because the pipeline did not curate directions.

1. 5-phosphoribosylamine:diphosphate phospho-alpha-D-ribosyltransferase (glutamate-amidating) (MNXR55597_i), EC 2.4.2.14
   H2O + L-glutamine zwitterion + 5-phosphoribosyl diphosphate <=> diphosphate(3-) + 5-phosphonato-D-ribosylaminium(1-) + L-glutamate  (intracellular)
   Genes: purF [MCAN_08091] or MetaCyc_GJCJ_818_MONOMER
   KEGG R01072

2. hydrogen-carbonate:L-glutamine amido-ligase (ADP-forming, carbamate-phosphorylating) (MNXR33037_i), EC 6.3.5.5
   H2O + 2 ATP + L-glutamine zwitterion + bicarbonate <=> 2 H(+) + carbamoyl phosphate(2-) + 2 ADP + L-glutamate + phosphate  (intracellular)
   Genes: carA [MCAN_13991] or carB [MCAN_14001] or MetaCyc_GJCJ_1412_MONOMER
   KEGG R00575

3. carbamoyl-phosphate:L-aspartate carbamoyltransferase (MNXR856_i), EC 2.1.3.2
   H(+) + N-carbamoyl-L-aspartate(2-) + phosphate <=> carbamoyl phosphate(2-) + L-aspartate(1-)  (intracellular)
   Genes: MCAN_RS07350 [MCAN_13961] or MetaCyc_GJCJ_1409_MONOMER
   KEGG R01397

4. IMP:L-aspartate ligase (GDP-forming) (MNXR54990_i), EC 6.3.4.4
   H(+) + IMP(2-) + L-aspartate(1-) + GTP <=> 2 H(+) + GDP(2-) + N(6)-(1,2-dicarboxylatoethyl)-AMP(4-) + phosphate  (intracellular)
   Genes: MCAN_RS01870 [MCAN_03581] or MetaCyc_GJCJ_362_MONOMER
   KEGG R01135

5. N6-(1,2-dicarboxyethyl)AMP AMP-lyase (fumarate-forming) (MNXR514_i), EC 4.3.2.2
   AMP + fumarate(2-) <=> N(6)-(1,2-dicarboxylatoethyl)-AMP(4-)  (intracellular)
   Genes: purB [MCAN_07811] or MetaCyc_GJCJ_790_MONOMER
   KEGG R01083

6. L-aspartate:L-glutamine amido-ligase (AMP-forming) (MNXR33036_i), EC 6.3.5.4
   H2O + ATP + L-glutamine zwitterion + L-aspartate(1-) <=> H(+) + diphosphate(3-) + AMP + L-asparagine zwitterion + L-glutamate  (intracellular)
   Genes: asnB [MCAN_22231] or MCAN_RS08195 [MCAN_15611] or MCAN_RS20405 [MCAN_38801] or gltB [MCAN_38811] or MetaCyc_GJCJ_2239_MONOMER
   KEGG R00578

7. L-Asparagine amidohydrolase (MNXR842_i), EC 3.5.1.1, 3.5.1.38, 3.5.5.4
   NH4(+) + L-aspartate(1-) <=> L-asparagine zwitterion + H2O  (intracellular)
   Genes: MCAN_RS08195 [MCAN_15611] or asnB [MCAN_22231]
   KEGG R00485

8. L-aspartate:ammonia ligase (AMP-forming) (MNXR844_i), EC 6.3.1.1, 6.3.5.4
   H(+) + diphosphate(3-) + AMP + L-asparagine zwitterion <=> NH4(+) + ATP + L-aspartate(1-)  (intracellular)
   Genes: MCAN_RS08195 [MCAN_15611] or asnB [MCAN_22231] or MetaCyc_GJCJ_2239_MONOMER
   KEGG R00483

9. L-Aspartic acid:oxygen oxidoreductase (deaminating) (MNXR863_i), EC 1.4.3.15, 1.4.3.16, 1.4.3.2
   H2O + dioxygen + L-aspartate(1-) <=> NH4(+) + hydrogen peroxide + oxaloacetate  (intracellular)
   Genes: MCAN_RS08410 [MCAN_16031]
   KEGG R00357

10. L-Alanine:NAD+ oxidoreductase (deaminating) (MNXR621_i), EC 1.4.1.1
   H2O + L-alanine zwitterion + NAD(+) <=> H(+) + NADH(2-) + NH4(+) + pyruvate  (intracellular)
   Genes: ald [MCAN_28081] or MCAN_RS01775 [MCAN_03391]
   KEGG R00396

11. Succinate-semialdehyde:NAD+ oxidoreductase (MNXR4909_i), EC 1.2.1.16, 1.2.1.24
   2 H(+) + NADH(2-) + succinate(2-) <=> 4-oxobutanoate + H2O + NAD(+)  (intracellular)
   Genes: MCAN_RS01270 [MCAN_02401] or MCAN_RS09120 [MCAN_17421]
   KEGG R00713

12. L-glutamate:NAD+ oxidoreductase (transaminating) (MNXR31608_i), EC 1.4.1.14
   H(+) + NADH(2-) + 2-oxoglutarate + L-glutamine zwitterion <=> NAD(+) + 2 L-glutamate  (intracellular)
   Genes: MCAN_RS20405 [MCAN_38801] or gltB [MCAN_38811] or MCAN_RS13200 [MCAN_25151] or asnB [MCAN_22231]
   KEGG R00093

13. L-Alanine:2-oxoglutarate aminotransferase (MNXR32635_i), EC 2.6.1.2
   pyruvate + L-glutamate <=> 2-oxoglutarate + L-alanine zwitterion  (intracellular)
   Genes: MCAN_RS01775 [MCAN_03391] or ald [MCAN_28081]
   KEGG R00258

14. L-Glutamate:NADP+ oxidoreductase (transaminating) (MNXR31609_i), EC 1.4.1.13
   H(+) + 2-oxoglutarate + L-glutamine zwitterion + NADPH <=> NADP(+) + 2 L-glutamate  (intracellular)
   Genes: MCAN_RS20405 [MCAN_38801] or gltB [MCAN_38811] or MCAN_RS13200 [MCAN_25151] or asnB [MCAN_22231]
   KEGG R00114

15. L-glutamate:NAD+ oxidoreductase (deaminating) (MNXR32818_i), EC 1.4.1.2, 1.4.1.3, 1.4.1.4
   H2O + NAD(+) + L-glutamate <=> H(+) + NADH(2-) + NH4(+) + 2-oxoglutarate  (intracellular)
   Genes: MCAN_RS13200 [MCAN_25151] or MCAN_RS20405 [MCAN_38801] or gltB [MCAN_38811]
   KEGG R00243

16. 4-aminobutanoate:2-oxoglutarate aminotransferase (MNXR30569_i), EC 2.6.1.19
   4-oxobutanoate + L-glutamate <=> 4-aminobutanoate + 2-oxoglutarate  (intracellular)
   Genes: gabT [MCAN_26311]
   KEGG R01648

17. L-glutamate 1-carboxy-lyase (4-aminobutanoate-forming) (MNXR31600_i), EC 4.1.1.15, 4.1.1.19
   H(+) + L-glutamate <=> CO(2) + 4-aminobutanoate  (intracellular)
   Genes: MCAN_RS18135 [MCAN_34491]
   KEGG R00261

18. 4-aminobutyrate transaminase (pyruvate dependent) (MNXR22781_i), EC 2.6.1.-, 2.6.1.96
   4-oxobutanoate + L-alanine zwitterion <=> 4-aminobutanoate + pyruvate  (intracellular)
   Genes: gabT [MCAN_26311]
   KEGG R10178

19. L-Alanine:glyoxylate aminotransferase (MNXR574_i), EC 2.6.1.44
   pyruvate + glycine <=> L-alanine zwitterion + glyoxylate  (intracellular)
   Genes: MCAN_RS01775 [MCAN_03391] or ald [MCAN_28081]
   KEGG R00369

20. L-alanine:oxaloacetate aminotransferase (MNXR14595_i), EC 2.6.1.12
   pyruvate + L-aspartate(1-) <=> L-alanine zwitterion + oxaloacetate  (intracellular)
   Genes: MCAN_RS01775 [MCAN_03391] or ald [MCAN_28081]
   KEGG R00400

21. L-Aspartate:2-oxoglutarate aminotransferase (MNXR32641_i), EC 2.6.1.1
   oxaloacetate + L-glutamate <=> 2-oxoglutarate + L-aspartate(1-)  (intracellular)
   Genes: MCAN_RS01775 [MCAN_03391]
   KEGG R00355

22. L-Glutamate:NADP+ oxidoreductase (deaminating) (MNXR33333_i), EC 1.4.1.13, 1.4.1.2, 1.4.1.3, 1.4.1.4
   H2O + NADP(+) + L-glutamate <=> H(+) + NH4(+) + 2-oxoglutarate + NADPH  (intracellular)
   Genes: MCAN_RS13200 [MCAN_25151] or MCAN_RS20405 [MCAN_38801] or gltB [MCAN_38811]
   KEGG R00248

23. L-Glutamate:ammonia ligase (ADP-forming) (MNXR32767_i), EC 6.3.1.2
   H(+) + L-glutamine zwitterion + ADP + phosphate <=> NH4(+) + ATP + L-glutamate  (intracellular)
   Genes: MCAN_RS09880 [MCAN_18931] or glnA [MCAN_22431] or MCAN_RS11755 [MCAN_22451] or MCAN_RS15155 [MCAN_28821] or MetaCyc_GJCJ_1908_MONOMER or MetaCyc_GJCJ_2259_MONOMER or MetaCyc_GJCJ_2261_MONOMER or MetaCyc_GJCJ_2910_MONOMER
   KEGG R00253

24. (S)-1-pyrroline-5-carboxylate:NAD+ oxidoreductase (MNXR32068_i), EC 1.5.1.-, 1.5.1.12
   2 H2O + (S)-1-pyrroline-5-carboxylate + NAD(+) <=> H(+) + NADH(2-) + L-glutamate  (intracellular)
   Genes: pruA [MCAN_11981] or MetaCyc_GJCJ_1210_MONOMER
   KEGG R00707

25. (S)-1-pyrroline-5-carboxylate:NADP+ oxidoreductase (MNXR32829_i), EC 1.5.1.12
   2 H2O + (S)-1-pyrroline-5-carboxylate + NADP(+) <=> H(+) + NADPH + L-glutamate  (intracellular)
   Genes: pruA [MCAN_11981]
   KEGG R00708

26. L-glutamine:D-fructose-6-phosphate isomerase (deaminating) (MNXR37162_i), EC 2.6.1.16
   L-glutamine zwitterion + beta-D-fructofuranose 6-phosphate(2-) <=> 2-ammonio-2-deoxy-D-glucopyranose 6-phosphate(1-) + L-glutamate  (intracellular)
   Genes: glmS [MCAN_34531] or cobB [MCAN_11611]
   KEGG R00768

27. L-Glutamine amidohydrolase (MNXR32746_i), EC 1.4.1.13, 1.4.7.1, 3.5.1.2, 3.5.1.38, 4.3.3.6, 6.3.5.4, 6.3.5.5
   H2O + L-glutamine zwitterion <=> NH4(+) + L-glutamate  (intracellular)
   Genes: MCAN_RS09880 [MCAN_18931] or glnA [MCAN_22431] or MCAN_RS11755 [MCAN_22451] or MCAN_RS15155 [MCAN_28821] or MetaCyc_GJCJ_1412_MONOMER or MetaCyc_GJCJ_2239_MONOMER or MetaCyc_GJCJ_3919_MONOMER
   KEGG R00256

28. L-Citrulline:L-aspartate ligase (AMP-forming) (MNXR783_i), EC 6.3.4.5
   H(+) + diphosphate(3-) + AMP + (N(omega)-L-arginino)succinate(1-) <=> L-citrulline zwitterion + ATP + L-aspartate(1-)  (intracellular)
   Genes: MCAN_RS08735 [MCAN_16671] or MetaCyc_GJCJ_1681_MONOMER
   KEGG R01954

29. Succinate-semialdehyde:NADP+ oxidoreductase (MNXR4910_i), EC 1.2.1.16, 1.2.1.79
   2 H(+) + succinate(2-) + NADPH <=> 4-oxobutanoate + H2O + NADP(+)  (intracellular)
   Genes: MCAN_RS01270 [MCAN_02401] or MCAN_RS09120 [MCAN_17421] or MetaCyc_GJCJ_244_MONOMER or MetaCyc_GJCJ_1757_MONOMER
   KEGG R00714

30. 2-(Nomega-L-arginino)succinate arginine-lyase (fumarate-forming) (MNXR782_i), EC 4.3.2.1
   L-argininium(1+) + fumarate(2-) <=> (N(omega)-L-arginino)succinate(1-)  (intracellular)
   Genes: argH [MCAN_16681] or MetaCyc_GJCJ_1682_MONOMER
   KEGG R01086